# Sulfite Oxidase Deficiency (SMP0120597, PW121853)

Organism: Mus musculus
Category: Metabolite Pathway / Disease
Propagated by homology from PW000508

## Summary
Sulfite oxidase deficiency (SOD) is a disorder, an autosomal recessive disease. In classic SOD, it is usually identified a few days after the birth of an affected individual, and is recognizable through characteristic dysmorphic features, seizures, and other signs of progressive encephalopathy. Patients also have ocular lenses that are dislocated, and usually die within a few months of being born. In late- onset SOD, the disorder is identified only in the later months, usually 6-18 months, of the child’s life by a delay or regression of neurological progress. This disorder is very rare, but the actual prevalence is not known. It can be diagnosed through a sulfite test strip in urine or by a skin fibroblast culture, which will indicate an absence of sulfite oxidase.

## Steps
1. Sulfite + Water + Oxygen <=> Hydrogen peroxide + Sulfate; catalysed by Sulfite oxidase, mitochondrial; EC 1.8.3.1; in Mitochondrion
2. Sulfate + Adenosine triphosphate => Adenosine phosphosulfate + Pyrophosphate; in Cytoplasm
3. Adenosine phosphosulfate + Adenosine triphosphate => Adenosine diphosphate + Phosphoadenosine phosphosulfate; in Cytoplasm
4. Phosphoadenosine phosphosulfate + Propyl alcohol => Adenosine 3',5'-diphosphate + Propyl sulfate; catalysed by Sulfotransferase family cytosolic 2B member 1 (Sult2b1); EC 2.8.2.2; in Cytosol
5. Chondroitin + Phosphoadenosine phosphosulfate => Adenosine 3',5'-diphosphate + Chondroitin 4-sulfate; catalysed by Carbohydrate sulfotransferase 10 (Chst10); EC 2.8.2.5; in Cytosol
6. Water + Phosphoadenosine phosphosulfate => Adenosine phosphosulfate + Phosphate; catalysed by Inositol monophosphatase 3 (Bpnt2); EC 3.1.3.7; in Cytoplasm
7. Phosphoadenosine phosphosulfate + Phenol => Phenol sulphate + Adenosine 3',5'-diphosphate; catalysed by Sulfotransferase 1A1; EC 2.8.2.1; in Cytoplasm
8. Estrone + Phosphoadenosine phosphosulfate => Adenosine 3',5'-diphosphate + Estrone sulfate; catalysed by Estrogen sulfotransferase (Sult1e1); EC 2.8.2.4; in Cytoplasm

## Proteins
Estrogen sulfotransferase, testis isoform (Sult1e1, P49891); Sulfotransferase family cytosolic 2B member 1 (Sult2b1, O35400); Inositol monophosphatase 3 (Bpnt2, Q80V26); Carbohydrate sulfotransferase 10 (Chst10, Q6PGK7)

## Metabolites
Adenosine 3',5'-diphosphate; Adenosine diphosphate; Adenosine phosphosulfate; Adenosine triphosphate; Chondroitin; Chondroitin 4-sulfate; Estrone; Estrone sulfate; Hydrogen peroxide; Oxygen; Phenol; Phenol sulphate; Phosphate; Phosphoadenosine phosphosulfate; Propyl alcohol; Propyl sulfate; Pyrophosphate; Sulfate; Sulfite; Water

## References
PMID 3888441, PMID 28933809, PMID 16141072, PMID 15489334, PMID 21183079, PMID 9671738, PMID 9771708, PMID 10224133, PMID 7750469, PMID 9360604